Pathway: Glycosaminoglycan biosynthesis - chondroitin sulfate / dermatan sulfate - Phaenicophaeus curvirostris (chestnut-breasted malkoha)
KEGG pathway pcur00532
Organism: Phaenicophaeus curvirostris (chestnut-breasted malkoha) (Eukaryotes > Animals > Birds > other Neoaves)
Genes are placed on KEGG's reference pathway by orthology. The organism may not use every step.
Only part of this genome's gene assignments is listed here.
Class: Metabolism > Glycan biosynthesis and metabolism

Glycosaminoglycans (GAGs) are linear polysaccharide chains consisting of repeating disaccharide units and form proteglycans by covalently attaching to their core proteins. Chondroitin sulfate (CS) is a glycosaminoglycan with the disaccharide unit of beta-D-galactosamine (GalNAc) and beta-D-glucuronic acid (GlcA), and often modified with ester-linked sulfate at certain positions. Dermatan sulfate (DS) is a modified form of CS, in which a portion of D-glucuronate residues is epimerized to L-iduronates (IdoA). CS and DS are linked to serine residues in core proteins via a linkage tetrasaccharide formed by the transfer of xylose and three more residues. The assembly process of CS is initiated by transferring GalNAc residue to the linkage tetrasaccharide. The polymerization is catalyzed by bifunctional enzymes (chondroitin synthases) possessing both beta 1,3 glucuronosyltransferase and beta 1,4 N-acetylgalactosaminyltransferase activities. Chondroitin polymerization also requires the action of the chondroitin polymerizing factor. There are various O-sulfation patterns in CS and DS, where 4-O sulfation and 6-O sulfation of GalNAc and 2-O-sulfation of the uronic acids (GlcA / IdoA) are mainly found.

Glycosaminoglycan biosynthesis, chondroitin sulfate backbone (module M00058, complete in this genome):
1) (Gal)2 (GlcA)1 (Xyl)1 (Ser)1 => (Gal)2 (GalNAc)1 (GlcA)1 (Xyl)1 (Ser)1. UDP-N-acetyl-D-galactosamine + G00157 <=> UDP + G00158 (R05929, EC 2.4.1.174). Catalysed by chondroitin sulfate N-acetylgalactosaminyltransferase 1/2: CSGALNACT1 (138719900), CSGALNACT2 (138723827).
2) (Gal)2 (GalNAc)1 (GlcA)1 (Xyl)1 (Ser)1 => (Gal)2 (GalNAc)1 (GlcA)2 (Xyl)1 (Ser)1. UDP-D-glucuronate + G00158 <=> UDP + G00159 (R05931, EC 2.4.1.226). Catalysed by chondroitin polymerizing factor: CHPF (138722741); chondroitin sulfate synthase: CHSY1 (138725433), CHSY3 (138733062).
3) (Gal)2 (GalNAc)1 (GlcA)2 (Xyl)1 (Ser)1 => (Gal)2 (GalNAc)2 (GlcA)2 (Xyl)1 (Ser)1. UDP-N-acetyl-D-galactosamine + G00159 <=> UDP + G00160 (R05932, EC 2.4.1.175). Catalysed by chondroitin polymerizing factor: CHPF; chondroitin sulfate synthase: CHSY1, CHSY3.

Glycosaminoglycan biosynthesis, linkage tetrasaccharide (module M00057, partly present):
1) [Protein]-L-serine => (Xyl)1 (Ser)1. UDP-D-xylose + [Protein]-L-serine <=> UDP + G00154 (R05925, EC 2.4.2.26). Catalysed by protein xylosyltransferase: XYLT1 (138727661).
2) (Xyl)1 (Ser)1 => (Gal)1 (Xyl)1 (Ser)1. UDP-D-galactose + G00154 <=> UDP + G00155 (R05926, EC 2.4.1.133). Catalysed by xylosylprotein 4-beta-galactosyltransferase: B4GALT7 (138726908).
3) (Gal)1 (Xyl)1 (Ser)1 => (Gal)2 (Xyl)1 (Ser)1. Reaction R05927.
4) (Gal)2 (Xyl)1 (Ser)1 => (Gal)2 (GlcA)1 (Xyl)1 (Ser)1. Reaction R05928.

Further reactions:
  Chondroitin <=> Dermatan (R04104, EC 5.1.3.19). Catalysed by chondroitin-glucuronate 5-epimerase: DSE (138717850), DSEL (138718735).

Other genes on the map:
  CHST11 (138722062): chondroitin 4-sulfotransferase 11 [K01017; EC 2.8.2.5]
  CHST3 (138723834): chondroitin 6-sulfotransferase 3 [K01020; EC 2.8.2.17]
  CHST12 (138727461): chondroitin 4-sulfotransferase 12 [K04742; EC 2.8.2.5]
  CHST7 (138730706): chondroitin 6-sulfotransferase 7 [K04743; EC 2.8.2.17]
  CHST13 (138725044): chondroitin 4-sulfotransferase 13 [K07779; EC 2.8.2.5]

Modules complete in this genome:
  Glycosaminoglycan biosynthesis, chondroitin sulfate backbone (M00058)
